D-ribose degradation in Actinocatenispora sera

Class: Carbohydrate metabolism. Proteins placed by automatic annotation (unreviewed entries).

Sub-pathway: D-ribose 5-phosphate from beta-D-ribopyranose
Step 1 of 2: D-ribose pyranase (EC 5.4.99.62). Genes: rbsD (Asera_57420, A0A810L7X5)
  beta-D-ribopyranose = beta-D-ribofuranose [RHEA:25432]
Step 2 of 2: ribokinase (EC 2.7.1.15). Genes: rbsK_2 (Asera_42100, A0A810L651), rbsK_3 (Asera_57430, A0A810L9S4)
  D-ribose + ATP = D-ribose 5-phosphate + ADP + H(+) [RHEA:13697]
